Organism: Homo sapiens

Components:
1. PCDHGA12 (Protocadherin gamma-A12, UniProt O60330)
2. NPAP1 (Nuclear pore-associated protein 1, UniProt Q9NZP6)

hu.MAP: huMAP3_06744.1
Evidence: machine learning method evidence used in automatic assertion (ECO:0008004)

Complex: Predicted complex NPAP1-PCDHGA12
Complex Portal accession: CPX-18890